EMBL GEMs Sphingobium ummariense RL 3: Aromatic Compounds Degradation, B Ketoadipate pathway
Organism: Sphingobium ummariense RL 3
14 reactions and 10 genes.
The model file names no subsystems; reactions are grouped by the subsystem or pathway that their identifiers have in BiGG, VMH, KEGG or MetaCyc, so a group may be only a fragment of its pathway.

1. 4 hydroxybenzoate NADPHoxygen oxidoreductase  3 hydroxylating, EC 1.14.13.33
   4-Hydroxybenzoate + H+ + NADPH + O2 → H2O + NADP+ + 3,4-Dihydroxybenzoate  (cytosol)
   Genes: WP_021320110.1

2. Benzoate 1,2-dioxygenase, EC 1.14.12.10
   H+ + NADH + O2 + Benzoate → NAD+ + Cis-1,2-Dihydroxycyclohexa-3,5-diene-1-carboxylate  (cytosol)

3. 1,2-dihydrodihydroxybenzoate dehydrogenase, EC 1.3.1.25
   NAD+ + Cis-1,2-Dihydroxycyclohexa-3,5-diene-1-carboxylate → CO2 + NADH + Catechol  (cytosol)
   Genes: WP_021317965.1

4. Catechol 1,2-dioxygenase;, EC 1.13.11.1
   O2 + Catechol → 2 H+ + Cis,cis-Muconate  (cytosol)
   Genes: WP_051184115.1

5. Muconate cycloisomerase, EC 5.5.1.1
   H+ + Cis,cis-Muconate ⇌ Mucolactone  (cytosol)
   Genes: WP_084491207.1

6. Mucolactone isomerase, EC 5.3.3.4
   Mucolactone ⇌ 5-Oxo-4,5-dihydrofuran-2-acetate  (cytosol)

7. 3-oxoadipate enol-lactone hydrolase, EC 3.1.1.24
   H2O + 5-Oxo-4,5-dihydrofuran-2-acetate → H+ + 3-Oxoadipate  (cytosol)
   Genes: WP_013041682.1 or WP_084491078.1

8. 3-oxoadipate CoA-transferase, EC 2.8.3.6
   Succinyl-CoA + 3-Oxoadipate → 3-Oxoadipyl-CoA + Succinate  (cytosol)
   Genes: WP_021319316.1 and WP_021319317.1

9. Feruloyl coenzyme A synthetase  AMP forming, EC 6.2.1.12
   ATP + CoA + 3,4-Dihydroxy-trans-cinnamate → AMP + Diphosphate + Caffeoyl-CoA  (cytosol)

10. Enoyl CoA hydratasealdolase
   H2O + Caffeoyl-CoA → Acetyl-CoA + 3,4-dihydroxybenzaldehyde  (cytosol)
   Genes: WP_021319405.1

11. VNDH 3
   H2O + NAD+ + 3,4-dihydroxybenzaldehyde → 2 H+ + NADH + 3,4-Dihydroxybenzoate  (cytosol)
   Genes: WP_021317024.1

12. Feruloyl coenzyme A synthetase  AMP forming, EC 6.2.1.34
   ATP + CoA + Ferulate → AMP + Diphosphate + Feruloyl-CoA  (cytosol)

13. Enoyl coa hydratasealdolase, EC 4.1.2.41
   H2O + Feruloyl-CoA → Acetyl-CoA + Vanillin  (cytosol)
   Genes: WP_021319405.1

14. VanillinNAD oxidoreductase, EC 1.2.1.67
   H2O + NAD+ + Vanillin → 2 H+ + NADH + Vanillate  (cytosol)
   Genes: WP_021317024.1

Genes: WP_021319316.1, WP_021319317.1, WP_021320110.1, WP_021317965.1, WP_021319405.1, WP_051184115.1, WP_084491207.1, WP_013041682.1, WP_084491078.1, WP_021317024.1